Carbohydrate-active enzymes of one genome, by CAZy family (locus or protein name [GenBank protein]).
Glycoside Hydrolases (GH) in 83 proteins; GlycosylTransferases (GT) in 46 proteins; Polysaccharide Lyases (PL) in 1 proteins; Carbohydrate Esterases (CE) in 4 proteins; Carbohydrate-Binding Modules (CBM) in 15 proteins

GH2 (4): RMA73_18230 [WNJ26729.1]; RMA73_06280 [WNJ28216.1]; RMA73_08250 (GalA) [WNJ28550.1]; RMA73_06270 [WNJ28214.1]
GH3 (7): RMA73_09475 [WNJ28757.1]; RMA73_18055 (NagZ) [WNJ26700.1]; RMA73_02830 [WNJ27597.1]; RMA73_16885 [WNJ26489.1]; RMA73_03595 [WNJ27732.1]; RMA73_11560 [WNJ25550.1]; RMA73_06275 [WNJ28215.1]
GH4 (1): RMA73_09605 [WNJ28783.1]
GH5 (4): RMA73_13280 (fragment) [WNJ25855.1]; RMA73_12500 [WNJ25711.1]; RMA73_12495 [WNJ25710.1]; RMA73_12505 [WNJ25712.1]
GH5+CBM2 (1): RMA73_13825 [WNJ25950.1]
GH9 (1): RMA73_19390 [WNJ26934.1]
GH10 (2): RMA73_11520 [WNJ25542.1]; RMA73_11530 [WNJ25544.1]
GH12 (1): RMA73_08060 [WNJ28519.1]
GH13 (3): RMA73_08695 (TreY) [WNJ28626.1]; RMA73_07920 [WNJ29014.1]; RMA73_08980 (TreS) [WNJ28670.1]
GH15 (2): RMA73_11015 [WNJ25455.1]; RMA73_06705 [WNJ28287.1]
GH18 (1): RMA73_06260 [WNJ28212.1]
GH19 (2): RMA73_04035 [WNJ27808.1]; RMA73_00525 [WNJ27193.1]
GH20 (1): RMA73_06265 [WNJ28213.1]
GH23 (2): RMA73_13810 [WNJ25947.1]; RMA73_08200 [WNJ28541.1]
GH23+CBM50 (2): RMA73_18940 [WNJ26857.1]; RMA73_16360 [WNJ26399.1]
GH28 (2): RMA73_19505 [WNJ26955.1]; RMA73_08430 [WNJ28580.1]
GH29 (2): RMA73_06255 [WNJ28211.1]; RMA73_17955 [WNJ29111.1]
GH30 (1): RMA73_18225 [WNJ29116.1]
GH31 (2): RMA73_01100 [WNJ27290.1]; RMA73_02960 [WNJ27620.1]
GH33 (1): RMA73_06335 [WNJ28224.1]
GH37 (1): RMA73_13815 (TreA) [WNJ25948.1]
GH42 (1): RMA73_13755 [WNJ25936.1]
GH43 (2): RMA73_19325 [WNJ26921.1]; RMA73_11500 [WNJ25539.1]
GH43+CBM91 (2): RMA73_12075 [WNJ25640.1]; RMA73_11565 [WNJ29052.1]
GH51 (1): RMA73_17860 [WNJ26665.1]
GH67 (1): RMA73_11580 [WNJ25553.1]
GH77 (1): RMA73_08690 (MalQ) [WNJ28625.1]
GH89 (1): RMA73_08245 [WNJ28549.1]
GH92 (2): RMA73_06295 [WNJ28218.1]; RMA73_08990 (fragment) [WNJ28672.1]
GH94 (1): RMA73_11365 [WNJ25518.1]
GH97 (1): RMA73_17835 [WNJ26660.1]
GH98+CBM35 (1): RMA73_15330 [WNJ26229.1]
GH103 (3): RMA73_02725 [WNJ27579.1]; RMA73_12435 [WNJ25704.1]; RMA73_08420 (MltB) [WNJ28578.1]
GH108 (1): RMA73_19760 [WNJ26998.1]
GH113 (1): RMA73_14900 [WNJ26152.1]
GH121 (1): RMA73_19320 [WNJ26920.1]
GH127 (1): RMA73_05385 [WNJ28052.1]
GH144 (1): RMA73_20525 [WNJ27136.1]
GH146 (2): RMA73_19340 [WNJ26924.1]; RMA73_17830 [WNJ26659.1]
GH186 (1): RMA73_11685 [WNJ25573.1]
GHnc (6): RMA73_13880 [WNJ25959.1]; RMA73_00415 [WNJ25326.1]; RMA73_17780 [WNJ26650.1]; RMA73_00170 [WNJ25372.1]; RMA73_16555 (MltG) [WNJ26435.1]; RMA73_08415 [WNJ28577.1]
GHnc+GH13 (1): RMA73_08985 [WNJ28671.1]
GT1 (1): RMA73_09800 [WNJ28812.1]
GT2 (14): RMA73_11060 [WNJ25463.1]; RMA73_06055 [WNJ28175.1]; RMA73_13975 [WNJ25978.1]; RMA73_09070 [WNJ28684.1]; RMA73_14510 [WNJ26078.1]; RMA73_14890 [WNJ29084.1]; RMA73_08655 (MdoH) [WNJ28619.1]; RMA73_14880 [WNJ26149.1]; RMA73_13910 [WNJ25965.1]; RMA73_01665 [WNJ27387.1]; RMA73_14525 (fragment) [WNJ26081.1]; RMA73_11270 [WNJ25501.1]; RMA73_14505 [WNJ26077.1]; RMA73_16940 [WNJ26500.1]
GT2+GT2+GT4 (1): RMA73_02080 [WNJ29154.1]
GT2+GTnc (1): RMA73_17100 [WNJ26529.1]
GT4 (5): RMA73_16230 [WNJ26381.1]; RMA73_03835 [WNJ27775.1]; RMA73_01625 [WNJ27379.1]; RMA73_01630 [WNJ27380.1]; RMA73_07785 [WNJ28472.1]
GT5 (1): RMA73_08675 (GlgA) [WNJ28623.1]
GT9 (1): RMA73_16405 [WNJ26407.1]
GT20 (2): RMA73_11380 [WNJ25521.1]; RMA73_06710 (OtsA) [WNJ28288.1]
GT26 (1): RMA73_03810 [WNJ27770.1]
GT28 (1): RMA73_15175 (MurG) [WNJ26200.1]
GT30 (1): RMA73_07770 (WaaA) [WNJ28469.1]
GT41 (1): RMA73_15715 [WNJ29094.1]
GT51 (4): RMA73_17105 (MrcB) [WNJ26530.1]; RMA73_07400 [WNJ28401.1]; RMA73_16730 (PbpC) [WNJ26463.1]; RMA73_06060 (MtgA) [WNJ28176.1]
GT70 (1): RMA73_03820 (fragment) [WNJ27772.1]
GT84+GH189+GH94 (1): RMA73_16910 [WNJ26494.1]
GT94 (1): RMA73_03830 [WNJ27774.1]
GT119 (2): RMA73_08440 (RodA) [WNJ28582.1]; RMA73_15170 (FtsW) [WNJ26199.1]
GT121 (2): RMA73_07780 [WNJ28471.1]; RMA73_09075 [WNJ28685.1]
GT138 (1): RMA73_05185 (XopaH) [WNJ28020.1]
GTnc (2): RMA73_09080 [WNJ28686.1]; RMA73_14855 [WNJ26144.1]
PL4 (1): RMA73_08055 [WNJ28518.1]
CE8 (1): RMA73_19510 [WNJ29126.1]
CE9 (1): RMA73_08215 (NagA) [WNJ28544.1]
CE11 (1): RMA73_15205 (LpxC) [WNJ26206.1]
CE20 (1): RMA73_11575 [WNJ25552.1]
CBM13+CBM13 (1): RMA73_17240 [WNJ26556.1]
CBM48+GH13 (5): RMA73_02520 (GlgX) [WNJ27545.1]; RMA73_08975 (GlgB) [WNJ28669.1]; RMA73_08685 (TreZ) [WNJ29024.1]; RMA73_08680 [WNJ28624.1]; RMA73_08705 (GlgX) [WNJ28628.1]
CBM50 (3): RMA73_09335 [WNJ28733.1]; RMA73_09105 [WNJ28691.1]; RMA73_20270 [WNJ27093.1]

Name of this entry: Xanthomonas translucens pv. translucens CO236.